Organism: Xenorhabdus ishibashii. Proteins placed by automatic annotation (unreviewed entries).

Member: 6-carboxytetrahydropterin synthase (EC 4.1.2.50). Genes: Xish_00895 (A0A2D0KE90)
  7,8-dihydroneopterin 3'-triphosphate + H2O = 6-carboxy-5,6,7,8-tetrahydropterin + triphosphate + acetaldehyde + 2 H(+) [RHEA:27966]
Member: 7-carboxy-7-deazaguanine synthase (EC 4.3.99.3). Genes: queE (Xish_00896, A0A2D0KEL2)
  6-carboxy-5,6,7,8-tetrahydropterin + H(+) = 7-carboxy-7-carbaguanine + NH4(+) [RHEA:27974]
Member: 7-cyano-7-deazaguanine synthase (EC 6.3.4.20). Genes: queC (Xish_02310, A0A2D0KI18)
  7-carboxy-7-carbaguanine + NH4(+) + 2 ATP = 7-cyano-7-carbaguanine + 2 AMP + 2 diphosphate + 2 H(+) [RHEA:27982]

Pathway: 7-cyano-7-deazaguanine biosynthesis (purine metabolism) in Xenorhabdus ishibashii.
